ecModel (Yeast-Species-GEMs, ec_Kluyveromyces_lactis_GEM): Monobactam biosynthesis
Organism: Kluyveromyces lactis
3 reactions and 3 genes.

- ATP + L-aspartate + 1.2237e-06 prot_Q6CID1 -> 4-phospho-L-aspartate + ADP in the cytoplasm. aspartate kinase (No1), encoded by HOM3 [Q6CID1_KLULA].
- 4-phospho-L-aspartate + H+ + NADPH -> L-aspartate 4-semialdehyde + NADP(+) + phosphate in the cytoplasm. aspartate-semialdehyde dehydrogenase (EC 1.2.1.11), encoded by HOM2 [Q6CQJ0_KLULA].
- ATP + H+ + sulphate + 1.1384e-05 prot_Q6CNU6 -> 5'-adenylyl sulfate + diphosphate in the cytoplasm. sulfate adenylyltransferase (No1), encoded by MET3 [MET3_KLULA].

Genes: HOM2, HOM3, MET3